UMP biosynthesis via de novo pathway in Cysteiniphilum litorale

Class: Pyrimidine metabolism. Proteins placed by automatic annotation (unreviewed entries).

Sub-pathway: (S)-dihydroorotate from bicarbonate
Step 1 of 3: carbamoyl-phosphate synthase (glutamine-hydrolyzing) (EC 6.3.5.5); glutaminase (EC 3.5.1.2). Genes: carA (GCM10010995_19930, A0A8J2Z5N8)
  hydrogencarbonate + L-glutamine + 2 ATP + H2O = carbamoyl phosphate + L-glutamate + 2 ADP + phosphate + 2 H(+) [RHEA:18633]
  L-glutamine + H2O = L-glutamate + NH4(+) [RHEA:15889]
Step 2 of 3: aspartate carbamoyltransferase (EC 2.1.3.2). Genes: pyrB (GCM10010995_00490, A0A8J2Z1B0)
  carbamoyl phosphate + L-aspartate = N-carbamoyl-L-aspartate + phosphate + H(+) [RHEA:20013]

Sub-pathway: UMP from orotate
Step 1 of 2: orotate phosphoribosyltransferase (EC 2.4.2.10). Genes: pyrE (GCM10010995_16790, A0A8J2Z544)
  orotidine 5'-phosphate + diphosphate = orotate + 5-phospho-alpha-D-ribose 1-diphosphate [RHEA:10380]
Step 2 of 2: orotidine-5'-phosphate decarboxylase (EC 4.1.1.23). Genes: GCM10010995_00990 (A0A8J3E7K8)
  orotidine 5'-phosphate + H(+) = UMP + CO2 [RHEA:11596]

Not placed at a step:
Other members. Genes: GCM10010995_10580 (A0A8J2Z3V6)
